Organism: Eragrostis curvula
Source: MapMan bin assignment (PLAZA 5.0)

Component APC3 (1):
EJB05_41590

Component APC6 (5):
EJB05_01895, EJB05_07412, EJB05_15081, EJB05_18965, EJB05_48670

Component APC7 (1):
EJB05_33870

Component APC8 (1):
EJB05_20522

MapMan bin: Cell cycle organisation > mitosis and meiosis > metaphase to anaphase transition > Anaphase-Promoting Complex/Cyclosome (APC/C)-dependent ubiquitination > APC/C E3 ubiquitin protein ligase complex > arc lamp subcomplex
Identifier: 13.3.3.1.1.2
Parent bin: Cell cycle organisation > mitosis and meiosis > metaphase to anaphase transition > Anaphase-Promoting Complex/Cyclosome (APC/C)-dependent ubiquitination > APC/C E3 ubiquitin protein ligase complex
Child terms with annotated genes: Cell cycle organisation > mitosis and meiosis > metaphase to anaphase transition > Anaphase-Promoting Complex/Cyclosome (APC/C)-dependent ubiquitination > APC/C E3 ubiquitin protein ligase complex > arc lamp subcomplex > component APC3 (1); Cell cycle organisation > mitosis and meiosis > metaphase to anaphase transition > Anaphase-Promoting Complex/Cyclosome (APC/C)-dependent ubiquitination > APC/C E3 ubiquitin protein ligase complex > arc lamp subcomplex > component APC6 (5); Cell cycle organisation > mitosis and meiosis > metaphase to anaphase transition > Anaphase-Promoting Complex/Cyclosome (APC/C)-dependent ubiquitination > APC/C E3 ubiquitin protein ligase complex > arc lamp subcomplex > component APC7 (1); Cell cycle organisation > mitosis and meiosis > metaphase to anaphase transition > Anaphase-Promoting Complex/Cyclosome (APC/C)-dependent ubiquitination > APC/C E3 ubiquitin protein ligase complex > arc lamp subcomplex > component APC8 (1)
